LOC107828891 targets (part 1 of 2)
Nicotiana tabacum, PlantRegMap

Genes with the motif in their promoter (3283):
LOC107817816, LOC107759592, LOC107766354, LOC107823164, LOC107828303, LOC107769988, LOC107760095, LOC107794512, LOC107813151, LOC107808231, LOC107762079, LOC107809265, LOC107794585, LOC107803396, LOC107804859, LOC107796751, LOC107815026, LOC107829186, LOC107791304, LOC107830230, LOC107822059, LOC107799339, LOC107794332, LOC107761309, LOC107832755,
LOC107763055, LOC107767930, LOC107825608, LOC107814862, LOC107820549, LOC107776998, LOC107790807, LOC107806663, LOC107822237, LOC107770704, LOC107812905, LOC107799056, LOC107801058, TRNAP-AGG, LOC107787988, LOC107808464, LOC107798713, LOC107781201, LOC107770060, LOC107819965, LOC107774990, LOC107832261, LOC107806959, LOC107829817, LOC107805059,
LOC107770837, LOC107774177, LOC107827706, LOC107819951, LOC107793306, LOC107765109, LOC107776807, LOC107818337, LOC107761588, LOC107766405, LOC107787980, orf119a, LOC107826723, LOC107803475, LOC107784641, LOC107817685, LOC107767689, LOC107775864, LOC107825231, LOC107797154, LOC107830311, LOC107765009, LOC107764646, LOC107794965, LOC107762713,
LOC107811130, LOC107798329, LOC107784315, LOC107813908, LOC107806289, LOC107769175, LOC107811334, LOC107798837, LOC107779011, LOC107776905, LOC107802224, LOC107769314, LOC107792980, LOC107785865, LOC107827833, LOC107819798, LOC107813501, LOC107825543, LOC107776901, LOC107778111, LOC107796829, LOC107771803, LOC107759489, LOC107825683, LOC107795081,
LOC107790530, LOC107802445, LOC107826447, LOC107791680, LOC107831826, LOC107831496, LOC107810078, LOC107829887, LOC107799964, LOC107831153, LOC107789540, LOC107832069, LOC107827121, LOC107778456, LOC107799512, LOC107797017, LOC107792583, LOC107785089, LOC107762833, LOC107801538, LOC107776757, LOC107795020, LOC107816559, LOC107814710, LOC107788882,
LOC107790443, LOC107781194, LOC107775720, LOC107781086, LOC107801464, LOC107809323, LOC107778332, LOC107807175, LOC107817226, LOC107775934, LOC107787312, LOC107786359, orf306, LOC107816932, LOC107792387, LOC107788498, LOC107812208, LOC107824209, LOC107799392, LOC107802367, LOC107800674, LOC107817662, LOC107764625, LOC107765545, LOC107791564,
LOC107765593, LOC107827300, LOC107812086, LOC107817905, LOC107808393, LOC107759152, LOC107785065, LOC107829037, LOC107779509, LOC107832152, LOC107772442, LOC107830462, LOC107808603, LOC107762231, LOC107770685, LOC107792553, LOC107825864, LOC107784954, LOC107784746, LOC107810994, LOC107826319, LOC107777924, LOC107789441, LOC107781393, LOC107794551,
LOC107771065, LOC107788205, LOC107822315, LOC107827416, LOC107781418, LOC107807616, LOC107784669, LOC107828277, LOC107790774, LOC107760531, LOC107781861, LOC107804833, LOC107779047, LOC107822127, LOC107826318, LOC107816364, LOC107804717, LOC107829377, LOC107827880, LOC107806226, LOC107802266, LOC107811199, LOC107774938, LOC107783667, LOC107826927,
LOC107830694, LOC107803284, LOC107785199, LOC107766788, LOC107789596, LOC107782486, LOC107809139, LOC107776461, LOC107763095, LOC107791555, LOC107769908, LOC107759818, LOC107786989, LOC107779746, LOC107777191, LOC107832401, LOC107792746, LOC107798871, LOC107821668, LOC107777280, LOC107824257, LOC107822684, LOC107792969, LOC107771338, LOC107795395,
LOC107828505, LOC107766448, LOC107779653, LOC107759036, LOC107797716, LOC107788047, LOC107807829, LOC107822284, LOC107801056, LOC107787399, LOC107818437, LOC107777595, LOC107812797, LOC107788335, LOC107773723, LOC107805776, LOC107789245, LOC107767448, LOC107790016, LOC107831585, LOC107816034, LOC107806781, LOC107774750, LOC107762648, LOC107760493,
LOC107824384, LOC107822946, LOC107778883, LOC107832440, LOC107822836, LOC107815375, LOC107825433, LOC107808971, LOC107771611, LOC107822121, LOC107832216, LOC107795929, LOC107798311, LOC107765892, LOC107764820, LOC107768547, LOC107824880, LOC107762890, LOC107825473, LOC107803667, LOC107766871, LOC107781684, LOC107801163, LOC107774729, LOC107761838,
LOC107766555, LOC107808398, LOC107792407, LOC107806679, LOC107789323, LOC107769898, LOC107766172, LOC107817863, LOC107812394, LOC107820988, LOC107776256, LOC107817775, LOC107831973, orf104b, LOC107812689, LOC107829590, LOC107810086, LOC107823059, LOC107769277, LOC107781099, orf120b, LOC107781715, LOC107797074, LOC107792731, LOC107786672,
LOC107822945, LOC107785181, LOC107802462, LOC107783811, LOC107814734, LOC107830705, LOC107829833, LOC107773851, LOC107759628, LOC107813713, LOC107768315, LOC107791094, LOC107802091, LOC107777809, LOC107776938, LOC107801947, LOC107787993, LOC107782140, LOC107764281, LOC107813615, LOC107771838, LOC107782013, LOC107823946, LOC107789511, LOC107817393,
LOC107767847, LOC107776130, LOC107791783, LOC107796013, LOC107765456, LOC107809111, LOC107775873, LOC107771047, LOC107782768, LOC107801199, LOC107820120, LOC107770499, LOC107817287, LOC107809117, LOC107820046, LOC107825359, LOC107760414, LOC107778301, LOC107830332, LOC107770525, LOC107816076, LOC107823714, LOC107800640, LOC107760624, LOC107781076,
LOC107798778, LOC107790734, LOC107827473, LOC107784338, LOC107829014, LOC107815797, LOC107810225, LOC107802425, LOC107816547, LOC107764752, LOC107769909, LOC107825698, LOC107785276, LOC107768409, TRNAR-CCG, LOC107809849, LOC107769746, LOC107803237, LOC107800623, LOC107770524, LOC107820232, LOC107778554, LOC107808580, LOC107776498, LOC107781460,
LOC107793662, LOC107831876, LOC107787812, LOC107800279, LOC107772034, LOC107801293, LOC107768774, LOC107809070, LOC107768264, LOC107775501, LOC107822394, LOC107800741, LOC107813121, LOC107807363, LOC107803654, LOC107818807, LOC107771916, LOC107827507, LOC107812915, LOC107813186, LOC107783849, LOC107799180, LOC107793288, LOC107804220, LOC107825986,
LOC107774581, LOC107764768, LOC107800930, LOC107791230, LOC107805451, LOC107768322, LOC107764231, LOC107789994, LOC107815275, LOC107775157, LOC107759703, LOC107789593, LOC107784157, LOC107797188, orf274, LOC107803544, LOC107791602, LOC107806886, LOC107781562, LOC107774024, LOC107796185, LOC107807238, LOC107797564, LOC107799102, LOC107775951,
LOC107780281, LOC107792318, LOC107817097, LOC107798247, LOC107774899, LOC107774690, LOC107762854, LOC107759175, LOC107815456, LOC107797915, LOC107816122, LOC107822446, LOC107769379, LOC107819183, LOC107788410, LOC107792816, LOC107773913, LOC107794391, LOC107773017, LOC107830538, LOC107785914, LOC107801966, LOC107762482, LOC107832554, LOC107771871,
LOC107801615, LOC107800276, LOC107780424, LOC107815665, LOC107830834, LOC107773280, LOC107819263, LOC107785170, LOC107801843, LOC107784829, LOC107765029, LOC107815184, LOC107803262, LOC107762123, LOC107800560, LOC107804702, LOC107820193, orf138c, LOC107776722, LOC107774759, LOC107782087, LOC107786003, LOC107827941, LOC107832076, LOC107796398,
LOC107820021, LOC107819795, LOC107780703, LOC107823411, LOC107790748, LOC107821372, LOC107772682, LOC107819389, LOC107765897, LOC107780744, LOC107793273, LOC107762290, LOC107800239, LOC107768701, LOC107776050, LOC107804995, LOC107786647, LOC107781613, LOC107778323, LOC107799908, LOC107819895, LOC107765467, LOC107786191, LOC107825624, LOC107779570,
LOC107801135, LOC107821665, LOC107809599, LOC107828402, LOC107816189, LOC107781180, LOC107778319, LOC107762070, LOC107807911, LOC107763841, LOC107813300, LOC107810694, LOC107809592, LOC107817820, LOC107796301, LOC107785610, LOC107781892, LOC107795179, LOC107777404, LOC107828707, LOC107805459, LOC107831026, LOC107768973, LOC107777035, LOC107773415,
LOC107774556, LOC107784302, LOC107785109, TRNAE-UUC, LOC107806296, LOC107818721, LOC107773132, LOC107823616, LOC107818544, LOC107817876, LOC107816548, LOC107817431, LOC107780876, LOC107811654, LOC107768978, LOC107822887, LOC107822255, LOC107829043, LOC107804852, LOC107790482, LOC107792652, LOC107768279, LOC107792818, LOC107776295, LOC107788948,
LOC107796694, LOC107782762, LOC107781722, LOC107778061, LOC107765845, LOC107815600, LOC107814444, LOC107759337, LOC107775985, LOC107782802, LOC107773643, LOC107777228, LOC107785759, LOC107793779, orf121b, LOC107807588, LOC107759177, LOC107802262, LOC107784490, LOC107801446, LOC107813315, orf111b, LOC107761010, LOC107792455, LOC107771927,
LOC107808175, LOC107831836, LOC107763654, LOC107761530, LOC107830678, LOC107818058, LOC107806792, LOC107779120, LOC107809327, LOC107761897, LOC107781289, LOC107768750, LOC107824112, LOC107829554, LOC107825460, LOC107782779, LOC107798194, LOC107829217, LOC107803135, LOC107794065, LOC107812973, LOC107761813, LOC107796706, LOC107815387, LOC107785913,
LOC107810727, LOC107808208, LOC107829532, LOC107786080, LOC107805584, LOC107766043, LOC107762838, LOC107792840, LOC107778246, LOC107826735, LOC107815609, LOC107780492, LOC107811613, LOC107769967, LOC107811856, LOC107831668, LOC107779945, LOC107821336, LOC107828972, LOC107813782, LOC107774244, LOC107799835, LOC107777552, LOC107769136, LOC107764588,
LOC107799593, LOC107788057, LOC107760054, LOC107761170, LOC107831730, LOC107801096, LOC107832135, LOC107799047, LOC107774052, LOC107764252, LOC107787219, LOC107789924, LOC107764887, LOC107798263, LOC107810463, LOC107814694, LOC107794399, LOC107764508, LOC107807352, LOC107809503, LOC107787135, LOC107824598, LOC107787556, LOC107764065, LOC107759972,
LOC107791392, LOC107790211, LOC107809737, LOC107793564, LOC107821480, LOC107831064, LOC107825778, LOC107823529, LOC107823907, LOC107819611, LOC107804979, LOC107775896, LOC107791919, LOC107792009, LOC107803877, LOC107785698, LOC107761468, LOC107770107, LOC107794397, LOC107769485, LOC107781703, LOC107806390, LOC107822205, LOC107824399, LOC107797323,
LOC107809864, LOC107801292, LOC107823610, LOC107769102, LOC107818008, LOC107759732, LOC107791991, LOC107808789, LOC107792299, LOC107806591, LOC107783165, LOC107823981, LOC107784226, LOC107822984, LOC107785334, LOC107814967, nad5, LOC107806067, orf129b, LOC107817753, LOC107771876, LOC107823150, LOC107816552, LOC107799412, LOC107823903,
LOC107809425, LOC107807039, LOC107779749, LOC107827008, LOC107800386, LOC107832729, LOC107770334, LOC107825232, LOC107761556, LOC107765830, LOC107825838, LOC107767532, LOC107828765, LOC107816260, LOC107799531, LOC107831755, LOC107759338, LOC107762877, LOC107810974, LOC107779863, LOC107794200, LOC107804480, LOC107796714, TRNAI-AAU, LOC107778575,
LOC107774361, LOC107788580, LOC107772905, LOC107819077, LOC107827821, LOC107804421, TRNAL-UAG, LOC107788592, LOC107808642, LOC107760405, LOC107777420, LOC107808841, LOC107826154, LOC107789594, LOC107795511, LOC107780783, LOC107800988, LOC107775244, LOC107798677, LOC107807971, LOC107820574, LOC107798515, LOC107797028, LOC107774432, LOC107776460,
LOC107762033, LOC107760648, LOC107761628, LOC107768137, LOC107831716, LOC107797107, LOC107772765, LOC107764995, LOC107821165, LOC107772984, LOC107817660, LOC107811299, LOC107803504, LOC107799975, LOC107799356, LOC107763221, LOC107792493, LOC107767989, LOC107828893, LOC107781690, LOC107828633, LOC107806227, LOC107797290, LOC107814645, LOC107827624,
LOC107829701, LOC107802552, LOC107785326, LOC107791981, LOC107807304, LOC107815403, LOC107787064, LOC107768240, LOC107770235, LOC107782059, LOC107781438, LOC107793413, LOC107765174, LOC107764856, LOC107778868, LOC107820976, LOC107770980, LOC107795647, LOC107762768, LOC107762096, LOC107769401, LOC107822509, LOC107795779, LOC107785153, LOC107805124,
LOC107778318, LOC107812121, LOC107813898, LOC107831031, LOC107760138, LOC107819669, LOC107818180, LOC107767028, LOC107794735, LOC107787819, LOC107805047, LOC107776242, LOC107829711, LOC107760767, LOC107815445, LOC107767938, LOC107821393, LOC107788950, LOC107798162, LOC107814877, LOC107761123, LOC107827261, LOC107801672, LOC107761833, LOC107830080,
LOC107780631, LOC107826413, LOC107804519, LOC107778353, LOC107767985, LOC107798295, LOC107774596, LOC107762875, LOC107826379, LOC107781539, LOC107764302, LOC107783332, LOC107794101, LOC107762022, LOC107803127, LOC107774752, TRNAS-CGA, LOC107760047, LOC107813958, LOC107805061, LOC107827529, LOC107805414, LOC107780393, LOC107761577, LOC107793501,
LOC107803767, LOC107788824, LOC107772903, LOC107794636, LOC107804216, LOC107806371, LOC107798974, LOC107785042, LOC107831871, LOC107829071, LOC107822782, LOC107806834, LOC107779494, LOC107784553, LOC107824511, LOC107785556, LOC107772372, LOC107777459, LOC107799227, LOC107796110, LOC107803463, LOC107796206, LOC107830028, LOC107766175, LOC107793526,
LOC107802858, LOC107772026, LOC107809255, LOC107767752, LOC107776899, LOC107794096, LOC107812686, LOC107774851, LOC107771214, LOC107827636, LOC107782152, LOC107776700, LOC107831583, LOC107809523, LOC107814392, LOC107780674, LOC107800709, LOC107784023, nad7, LOC107788344, LOC107781829, LOC107778892, LOC107829004, LOC107781617, LOC107770035,
LOC107829538, LOC107759514, LOC107761830, LOC107806201, LOC107789583, LOC107807868, LOC107824549, LOC107820408, LOC107799569, LOC107805471, LOC107786298, LOC107768158, LOC107799972, LOC107792084, LOC107809607, LOC107782742, LOC107816600, LOC107792114, LOC107795903, LOC107771446, LOC107767121, LOC107785935, LOC107821110, LOC107761591, LOC107794483,
LOC107788388, LOC107793682, LOC107760481, LOC107785746, LOC107768386, LOC107779027, LOC107764859, LOC107807603, LOC107812468, LOC107774569, LOC107759763, LOC107762564, LOC107763419, LOC107764793, LOC107759845, LOC107761112, LOC107831603, LOC107829460, LOC107791405, LOC107797088, LOC107759560, LOC107790210, LOC107820181, LOC107805796, LOC107770516,
LOC107769220, LOC107786751, LOC107797259, LOC107825258, LOC107773947, LOC107768314, LOC107806357, LOC107774630, LOC107782006, LOC107828706, LOC107764797, LOC107815916, LOC107822105, LOC107805108, LOC107767110, LOC107830759, LOC107822318, LOC107797866, LOC107811273, LOC107811942, LOC107766512, LOC107769544, LOC107828556, nad2, LOC107761866,
LOC107759180, LOC107774827, LOC107832143, LOC107831619, LOC107790681, LOC107766413, LOC107829128, LOC107827497, LOC107812415, LOC107789253, LOC107781800, LOC107831829, LOC107806758, LOC107789224, LOC107832515, LOC107762315, LOC107801816, LOC107820914, LOC107797162, LOC107788254, LOC107766166, LOC107817642, LOC107799828, LOC107780916, LOC107792897,
LOC107795351, LOC107827302, orf104, trnE(uuc), LOC107812821, LOC107784857, LOC107779586, LOC107781184, LOC107774181, LOC107791067, LOC107789215, LOC107772530, LOC107764344, LOC107774849, LOC107795259, LOC107831513, LOC107766794, LOC107832186, LOC107770776, LOC107825743, LOC107813643, LOC107825376, LOC107811606, LOC107762662, LOC107797488,
LOC107795948, LOC107825116, LOC107814692, LOC107805298, LOC107831747, LOC107769432, LOC107766238, LOC107806647, LOC107815316, LOC107824864, LOC107766353, LOC107804898, LOC107805416, LOC107765479, LOC107800650, LOC107803254, LOC107781552, LOC107797314, LOC107763301, LOC107782444, LOC107813406, LOC107829393, LOC107786343, LOC107820419, LOC107829008,
LOC107831275, LOC107822085, orf125f, LOC107777013, LOC107787840, LOC107783836, LOC107795385, LOC107817399, LOC107794066, LOC107779660, LOC107824319, LOC107796737, LOC107772604, LOC107797263, LOC107763002, LOC107775775, LOC107770829, LOC107791752, LOC107831511, LOC107809482, LOC107823481, LOC107827745, LOC107797848, LOC107831246, LOC107821602,
LOC107829911, LOC107801998, LOC107822310, LOC107806965, LOC107780607, LOC107774154, LOC107815394, LOC107832098, LOC107789001, LOC107780978, LOC107780888, LOC107827267, LOC107820541, LOC107830263, LOC107774848, LOC107774400, LOC107788025, LOC107812266, LOC107812103, LOC107772242, LOC107831416, LOC107816217, trnN(guu), LOC107802924, LOC107824732,
LOC107800344, LOC107784593, LOC107826364, LOC107763964, LOC107780606, LOC107805765, LOC107823949, LOC107784254, LOC107801235, LOC107775564, LOC107790851, LOC107792896, LOC107775589, LOC107818503, LOC107788944, LOC107830578, LOC107806864, LOC107822107, LOC107762386, LOC107765761, LOC107803251, LOC107791208, LOC107775623, LOC107785615, LOC107769735,
LOC107825414, LOC107809404, LOC107771313, LOC107773934, LOC107776205, LOC107831855, LOC107765876, LOC107775447, LOC107798420, LOC107767885, LOC107762622, LOC107784607, LOC107787550, LOC107825749, LOC107765289, LOC107811537, LOC107832104, LOC107825128, LOC107812416, LOC107782840, LOC107831988, LOC107791623, LOC107830425, LOC107760368, LOC107809495,
LOC107798460, LOC107790083, LOC107806833, LOC107830341, LOC107818036, LOC107828516, LOC107764685, LOC107767001, LOC107817704, LOC107825148, LOC107810344, LOC107797247, LOC107768379, LOC107760240, LOC107798600, LOC107818546, LOC107781345, LOC107773950, LOC107832300, LOC107803169, LOC107829234, LOC107786372, LOC107831038, LOC107790345, LOC107798399,
LOC107781573, LOC107827962, LOC107820769, LOC107774029, LOC107780974, LOC107830432, LOC107827026, LOC107813972, LOC107826939, LOC107780720, LOC107776986, LOC107826267, LOC107803819, LOC107819841, LOC107831105, LOC107813629, LOC107824293, LOC107761367, LOC107789901, LOC107813301, LOC107767404, LOC107790797, LOC107760874, LOC107794117, LOC107815338,
LOC107830248, LOC107812228, LOC107826262, LOC107817793, LOC107766962, LOC107775114, LOC107779315, LOC107798503, LOC107792861, LOC107783221, LOC107789687, LOC107822977, LOC107829364, LOC107810290, LOC107772341, LOC107809838, LOC107794383, LOC107819690, TRNAN-GUU, LOC107826329, LOC107818505, LOC107766553, LOC107780208, LOC107828296, LOC107831914,
LOC107771105, LOC107828635, LOC107829929, LOC107820015, LOC107825644, LOC107829660, LOC107778106, LOC107769300, LOC107784703, LOC107760200, LOC107792292, LOC107802146, LOC107797708, LOC107823502, LOC107815746, LOC107796183, LOC107825273, LOC107782184, LOC107789553, LOC107787153, LOC107800040, orf161, NitaCr111, LOC107769795, LOC107802397,
LOC107766963, LOC107804774, LOC107759272, LOC107781414, LOC107776149, LOC107792490, LOC107782008, LOC107789469, LOC107827386, LOC107832437, LOC107828033, LOC107822652, LOC107797060, LOC107784807, LOC107764553, LOC107817699, LOC107763406, LOC107794760, LOC107764996, LOC107779619, LOC107762037, LOC107808511, LOC107804549, LOC107816810, LOC107795701,
LOC107821920, LOC107808681, LOC107808902, LOC107801914, LOC107828571, LOC107803525, LOC107820384, LOC107791748, LOC107773674, LOC107807341, LOC107826918, LOC107800609, LOC107784788, LOC107818512, LOC107774276, LOC107773101, LOC107794022, LOC107829220, LOC107793636, LOC107768726, LOC107773563, LOC107763023, LOC107795246, TRNAR-UCG, LOC107782659,
LOC107799350, LOC107789333, LOC107813389, LOC107810737, LOC107772710, LOC107760176, LOC107781168, LOC107769030, LOC107784622, LOC107759438, LOC107763405, LOC107770623, LOC107824009, LOC107808372, LOC107777874, LOC107797693, LOC107784406, LOC107806674, LOC107780949, LOC107824893, LOC107759336, LOC107808011, LOC107776264, LOC107781855, LOC107822444,
LOC107790452, LOC107789342, LOC107822162, LOC107792541, LOC107766515, LOC107815041, LOC107776839, LOC107808702, LOC107797793, LOC107807981, LOC107763035, LOC107776247, LOC107774647, LOC107792168, LOC107832547, LOC107799006, LOC107768664, LOC107759766, LOC107763849, LOC107825052, LOC107771453, LOC107770769, LOC107795549, LOC107807135, LOC107821712,
LOC107779624, LOC107822382, LOC107822300, LOC107776036, LOC107794439, LOC107765971, LOC107828845, LOC107807038, LOC107768312, LOC107792729, LOC107802741, LOC107789097, LOC107829237, LOC107759817, LOC107782786, LOC107786355, LOC107792203, LOC107806736, LOC107822712, LOC107768796, LOC107821371, LOC107808879, LOC107780197, LOC107823259, LOC107761499,
LOC107809988, LOC107790489, LOC107780503, LOC107775206, LOC107784832, LOC107783540, LOC107815977, LOC107822832, LOC107798911, LOC107798641, LOC107803160, LOC107792755, LOC107761522, LOC107781498, LOC107766436, LOC107826484, LOC107823808, cox3, LOC107811766, LOC107763322, LOC107800355, LOC107810892, LOC107774857, LOC107769658, rpoA,
LOC107798676, LOC107776314, LOC107789002, LOC107778328, LOC107803390, LOC107805035, LOC107780854, LOC107765719, LOC107808017, LOC107768021, LOC107795846, LOC107826057, LOC107808550, LOC107797578, LOC107815544, LOC107805621, LOC107786001, LOC107795288, LOC107800684, LOC107832462, LOC107777897, LOC107762849, LOC107805102, LOC107828001, LOC107807170,
LOC107822834, LOC107775870, LOC107796022, LOC107812717, LOC107786887, LOC107826488, LOC107830533, LOC107770885, LOC107830195, LOC107824883, LOC107762965, LOC107810190, LOC107779531, LOC107800443, LOC107828351, LOC107762056, LOC107767556, LOC107825833, LOC107820047, LOC107772171, LOC107791493, LOC107794327, LOC107819890, LOC107759550, LOC107759189,
LOC107803820, LOC107801900, LOC107823371, LOC107831167, LOC107829549, LOC107760025, LOC107786028, LOC107814158, LOC107760667, LOC107772556, LOC107775844, LOC107810019, LOC107822935, LOC107766570, TRNAK-UUU, LOC107797012, LOC107799742, LOC107787450, LOC107831957, LOC107829857, LOC107776849, LOC107828891, LOC107811804, LOC107828360, LOC107787724,
LOC107770071, LOC107818346, LOC107817437, LOC107791561, LOC107804101, LOC107766920, LOC107820773, LOC107773157, LOC107809571, LOC107813709, LOC107829813, LOC107759005, LOC107818098, LOC107815020, LOC107826551, LOC107826156, LOC107814947, LOC107805798, LOC107779311, LOC107759992, LOC107762740, LOC107797869, LOC107815385, LOC107824949, LOC107800392,
LOC107782141, LOC107783776, LOC107781601, LOC107816901, LOC107826771, LOC107775382, LOC107778040, LOC107796306, LOC107829359, LOC107766203, LOC107802075, LOC107786684, LOC107828941, LOC107831088, LOC107769470, LOC107832249, LOC107763525, LOC107761279, LOC107821000, LOC107795889, LOC107825090, LOC107778071, LOC107825159, LOC107783468, LOC107765069,
LOC107766194, LOC107825110, LOC107771481, LOC107773555, LOC107797826, LOC107817423, LOC107798078, LOC107783166, LOC107796790, LOC107805340, LOC107761336, LOC107832052, LOC107767957, LOC107764016, LOC107760994, LOC107787863, LOC107800483, LOC107828606, LOC107793309, LOC107774705, LOC107761612, TRNAQ-UUG, LOC107780867, LOC107784577, LOC107820310,
LOC107827598, LOC107832413, LOC107783534, LOC107811625, LOC107763363, LOC107766260, LOC107794638, LOC107798173, LOC107824922, LOC107784912, LOC107830400, LOC107823632, LOC107824910, LOC107818985, LOC107774012, LOC107778995, LOC107767501, LOC107805732, LOC107806962, LOC107802897, LOC107785541, LOC107828399, LOC107770957, LOC107829823, LOC107828330,
LOC107776182, LOC107780038, LOC107783374, LOC107764190, LOC107817184, LOC107822804, LOC107824358, LOC107813717, LOC107774567, LOC107787327, LOC107830540, LOC107811246, LOC107797318, LOC107813920, LOC107803889, LOC107826883, LOC107792561, LOC107795981, LOC107768666, LOC107785750, LOC107812789, LOC107793090, LOC107804653, LOC107803648, TRNAR-CCU,
LOC107821249, LOC107796657, LOC107781689, LOC107789322, LOC107805697, LOC107792611, LOC107774722, LOC107815826, LOC107819942, LOC107782703, LOC107811822, LOC107760597, orf151, LOC107795556, LOC107792574, LOC107782289, LOC107771106, LOC107830631, LOC107775153, LOC107816240, LOC107803423, LOC107823626, LOC107782064, LOC107812632, LOC107814121,
LOC107827451, LOC107805716, LOC107805938, LOC107815584, LOC107810182, LOC107769187, LOC107786999, LOC107828037, LOC107766358, LOC107761282, LOC107791766, LOC107797700, LOC107793733, LOC107826698, LOC107817109, LOC107799127, LOC107770139, LOC107828186, LOC107819957, LOC107770955, LOC107802354, LOC107786073, LOC107794991, LOC107797692, LOC107813840
